Organism: Paracoccus seriniphilus. Proteins placed by automatic annotation (unreviewed entries).

Sub-pathway: xanthine from guanine
Step 1 of 1: guanine deaminase (EC 3.5.4.3). Genes: SAMN05444959_107123 (A0A239PXL7)
  guanine + H2O + H(+) = xanthine + NH4(+) [RHEA:14665]

Pathway: guanine degradation (purine metabolism) in Paracoccus seriniphilus.
